Organism: Coffea canephora
Source: MapMan bin assignment (PLAZA 5.0)

Genes assigned to this bin (1):
- Cc01_g06090

MapMan bin: RNA processing > RNA modification > N6-threonylcarbamoylation > KEOPS/EKC threonylcarbamoyl-AMP synthase complex > component BUD32
Identifier: 16.5.2.2.2
Parent bin: RNA processing > RNA modification > N6-threonylcarbamoylation > KEOPS/EKC threonylcarbamoyl-AMP synthase complex
